A KEGG organism pathway
Organism: Desulfovibrio mangrovi (Prokaryotes > Bacteria > Thermodesulfobacteriota > Desulfovibrio)
Projected from a reference pathway through KEGG orthologs, so not all of it need apply to this organism.
Only part of this genome's gene assignments is listed here.

[Reaction sequence 1]
1. Acetyl-CoA <=> Acetyl phosphate. Acetyl-CoA + Orthophosphate <=> CoA + Acetyl phosphate (R00230, EC 2.3.1.8). Catalysed by phosphate acetyltransferase: pta (N1030_14575).
2. Acetyl phosphate <=> Acetate. ATP + Acetate <=> ADP + Acetyl phosphate (R00315, EC 2.7.2.1). Catalysed by acetate kinase: N1030_14570.

[Further reactions]
* Taurine => 5-L-Glutamyl-taurine. (5-L-Glutamyl)-peptide + Taurine <=> Peptide + 5-L-Glutamyl-taurine (R01687, EC 2.3.2.2). Catalysed by gamma-glutamyltranspeptidase / glutathione hydrolase: N1030_03525.
* L-Alanine <=> Pyruvate. L-Alanine + NAD+ + H2O <=> Pyruvate + Ammonia + NADH + H+ (R00396, EC 1.4.1.1). Catalysed by alanine dehydrogenase: ald (N1030_10805).

This pathway is Taurine and hypotaurine metabolism - Desulfovibrio mangrovi.
KEGG pathway psyf00430
Class: Metabolism > Metabolism of other amino acids

[Modules complete in this genome]
* Phosphate acetyltransferase-acetate kinase pathway, acetyl-CoA => acetate (M00579)
